Amino acid metabolism > degradation > aromatic amino acid > tyrosine
Beta vulgaris, MapMan bin assignment (PLAZA 5.0)

Identifier: 4.2.8.4
Parent bin: Amino acid metabolism > degradation > aromatic amino acid
Child terms with annotated genes: Amino acid metabolism > degradation > aromatic amino acid > tyrosine > tyrosine aminotransferase (TAT) (4); Amino acid metabolism > degradation > aromatic amino acid > tyrosine > homogentisate dioxygenase (1); Amino acid metabolism > degradation > aromatic amino acid > tyrosine > maleylacetoacetate isomerase (3); Amino acid metabolism > degradation > aromatic amino acid > tyrosine > fumarylacetoacetate hydrolase (FAH) (1)

Amino acid metabolism > degradation > aromatic amino acid > tyrosine > tyrosine aminotransferase (TAT) (4):
EL10Ac5g12016, EL10Ac9g20806, EL10Ac9g20805, EL10Ac4g08249

Amino acid metabolism > degradation > aromatic amino acid > tyrosine > homogentisate dioxygenase (1):
EL10Ac4g08290

Amino acid metabolism > degradation > aromatic amino acid > tyrosine > maleylacetoacetate isomerase (3):
EL10Ac1g00889, EL10Ac1g00891, EL10Ac6g13936

Amino acid metabolism > degradation > aromatic amino acid > tyrosine > fumarylacetoacetate hydrolase (FAH) (1):
EL10Ac8g20177
